MapMan bin: Cellular respiration > tricarboxylic acid cycle > succinate dehydrogenase complex > components > membrane-anchor component SDH4
Species: Hordeum vulgare
Database: MapMan bin assignment (PLAZA 5.0)
Identifier: 2.3.6.1.4
Parent bin: Cellular respiration > tricarboxylic acid cycle > succinate dehydrogenase complex > components

Genes assigned to this bin (3):
- Horvu_MOREX_1H01G367200
- Horvu_MOREX_3H01G617200
- Horvu_MOREX_7H01G055000
